Organism: Sphingomonas changbaiensis NBRC 104936. Proteins placed by automatic annotation (unreviewed entries).

Sub-pathway: L-leucine from 3-methyl-2-oxobutanoate
Step 1 of 4: 2-isopropylmalate synthase (EC 2.3.3.13). Genes: leuA (SCH01S_51_01480, A0A0E9MUJ3)
  3-methyl-2-oxobutanoate + acetyl-CoA + H2O = (2S)-2-isopropylmalate + CoA + H(+) [RHEA:21524]
Step 2 of 4: 3-isopropylmalate dehydratase (EC 4.2.1.33). Genes: leuD (SCH01S_03_00180, A0A0E9MKI1), leuC (SCH01S_03_00170, A0A0E9MKL1)
  (2R,3S)-3-isopropylmalate = (2S)-2-isopropylmalate [RHEA:32287]
Step 3 of 4: 3-isopropylmalate dehydrogenase (EC 1.1.1.85). Genes: leuB (SCH01S_18_00270, A0A0E9MNI9)
  (2R,3S)-3-isopropylmalate + NAD(+) = 4-methyl-2-oxopentanoate + CO2 + NADH [RHEA:32271]
Step 4 of 4: branched-chain-amino-acid transaminase (EC 2.6.1.42). Genes: ilvE (SCH01S_38_00110, A0A0E9MQF8)
  L-isoleucine + 2-oxoglutarate = (S)-3-methyl-2-oxopentanoate + L-glutamate [RHEA:24801]
  L-valine + 2-oxoglutarate = 3-methyl-2-oxobutanoate + L-glutamate [RHEA:24813]
  L-leucine + 2-oxoglutarate = 4-methyl-2-oxopentanoate + L-glutamate [RHEA:18321]

Pathway: L-leucine biosynthesis (amino-acid biosynthesis) in Sphingomonas changbaiensis NBRC 104936.
